MapMan bin: Cell cycle organisation > cytokinesis > cell-plate formation > alpha-AURORA kinase activator (TPXL2/3)
Species: Capsicum annuum
Database: MapMan bin assignment (PLAZA 5.0)
Identifier: 13.4.2.2
Parent bin: Cell cycle organisation > cytokinesis > cell-plate formation

Genes assigned to this bin (2):
- CAN.G916.11
- CAN.G630.29
